One subsystem of Gut microbiome atlas model msp_0841, a genome-scale metabolic model of unclassified Oscillibacter (metagenomic species pangenome msp_0841): 4 reactions.
The model file names no subsystems; reactions are grouped by the subsystem or pathway that their identifiers have in BiGG, VMH, KEGG or MetaCyc, so a group may be only a fragment of its pathway.

- H2O + Taurocholate <-> Taurine + Cholate in the cytosol. Taurocholate amidohydrolase (EC 3.5.1.24), no gene assigned.
- H2O + Taurochenodeoxycholate <-> Taurine + Chenodiol in the cytosol. chenodeoxycholoyltaurine amidohydrolase (EC 3.5.1.24, 3.5.1.74), no gene assigned.
- H2O + Glycochenodeoxycholate <-> Glycine + Chenodiol in the cytosol. Glycochenodeoxycholate amidohydrolase (EC 3.5.1.24), no gene assigned.
- H2O + Glycocholate <-> Glycine + Cholate in the cytosol. Glycocholate amidohydrolase (EC 3.5.1.24), no gene assigned.

Subsystem: Primary bile acid biosynthesis